Pathway: Breast cancer - Echinops telfairi (small Madagascar hedgehog)
KEGG pathway etf05224
Organism: Echinops telfairi (small Madagascar hedgehog) (Eukaryotes > Animals > Mammals > other Eutheria)
Genes are placed on KEGG's reference pathway by orthology. The organism may not use every step.
Class: Human Diseases > Cancer: specific types

Breast cancer is the leading cause of cancer death among women worldwide. The vast majority of breast cancers are carcinomas that originate from cells lining the milk-forming ducts of the mammary gland. The molecular subtypes of breast cancer, which are based on the presence or absence of hormone receptors (estrogen and progesterone subtypes) and human epidermal growth factor receptor-2 (HER2), include: hormone receptor positive and HER2 negative (luminal A subtype), hormone receptor positive and HER2 positive (luminal B subtype), hormone receptor negative and HER2 positive (HER2 positive), and hormone receptor negative and HER2 negative (basal-like or triple-negative breast cancers (TNBCs)). Hormone receptor positive breast cancers are largely driven by the estrogen/ER pathway. In HER2 positive breast tumours, HER2 activates the PI3K/AKT and the RAS/RAF/MAPK pathways, and stimulate cell growth, survival and differentiation. In patients suffering from TNBC, the deregulation of various signalling pathways (Notch and Wnt/beta-catenin), EGFR protein have been confirmed. In the case of breast cancer only 8% of all cancers are hereditary, a phenomenon linked to genetic changes in BRCA1 or BRCA2. Somatic mutations in only three genes (TP53, PIK3CA and GATA3) occurred at >10% incidence across all breast cancers.

## Interactions and regulation (reference wiring, genes placed by orthology)
* Key: -> activation, -| inhibition, => induced expression, =| repressed expression, --- binding, -+- dissociation, ..> indirect effect, -/- lost interaction, ... state change.
* Estradiol-17beta --- the complex of NCOA1/NCOA3 + FOS/JUN/SP1 + ESR1/ESR2
* ESR1/ESR2 => CCND1; MYC
* Estradiol-17beta --- ESR1/ESR2
* Progesterone --- PGR
* Estradiol-17beta --- the complex of NCOA1/NCOA3 + ESR1/ESR2
* Progesterone --- the complex of PGR + NCOA1/NCOA3
* FGF1 group (FGF1, FGF2, FGF9, FGF8, FGF16, FGF5, FGF17, FGF20, FGF7, FGF22, FGF6, FGF3, FGF18, FGF19, FGF21, FGF23) -> FGFR1
* FGFR1 -> SHC1 group (SHC1, SHC2, SHC3, SHC4); PIK3CD group (PIK3CD, PIK3CA, PIK3CB, PIK3R1, PIK3R2, 101657368 [PIK3R1_2_3])
* SHC1 group -> GRB2
* GRB2 -> SOS2/SOS1
* SOS2/SOS1 -> HRAS group (HRAS, KRAS, NRAS, 101649328 [NRAS])
* HRAS group -> ARAF/BRAF/RAF1
* ARAF/BRAF/RAF1 -> MAP2K1/MAP2K2 (phosphorylation)
* MAP2K1/MAP2K2 -> MAPK3/MAPK1 (phosphorylation)
* PIK3CD group -> Phosphatidylinositol-3,4,5-trisphosphate
* Phosphatidylinositol-3,4,5-trisphosphate -> AKT2/AKT1/AKT3
* AKT2/AKT1/AKT3 -> MTOR (indirect effect)
* MTOR -> RPS6KB2/RPS6KB1
* ERBB2 -> SHC1 group; PIK3CD group
* PGR => WNT1/WNT4; TNFSF11
* IGF1 -> IGF1R
* IGF1R -> SHC1 group; PIK3CD group
* EGF -> EGFR
* EGFR -> SHC1 group; PIK3CD group
* TP53/101647784 [TP53] -/- CDKN1A; GADD45A/GADD45B/GADD45G; BAX; BAK1; DDB2; POLK
* the complex of CDK4/CDK6 + CCND1 phosphorylates RB1
* RB1 -+- E2F1/E2F2/E2F3
* JAG1/JAG2 -> NOTCH1 group (NOTCH1, NOTCH2, NOTCH3, NOTCH4)
* NOTCH1 group => ERBB2; HES1/HES5; HEY1/HEYL/HEY2; FLT4
* HES1/HES5 => CCND1; CDKN1A; MYC; NFKB2; ERBB2
* HEY1/HEYL/HEY2 => CCND1; CDKN1A; MYC; NFKB2; ERBB2
* KIT -> SHC1 group; PIK3CD group
* DLL3/DLL1/DLL4 -> NOTCH1 group
* WNT2 group (WNT2, WNT2B, WNT3A, WNT3, WNT4, WNT5B, WNT5A, WNT6, WNT7A, WNT7B, WNT8B, WNT8A, WNT9B, WNT9A, WNT10B, WNT10A, WNT11, WNT16, WNT1) -> the complex of LRP6/LRP5 + FZD7 group (FZD7, FZD1, FZD2, FZD3, FZD4, FZD5, FZD6, FZD9, FZD10)
* FZD7 group -> DVL2/DVL1/DVL3
* DVL2/DVL1/DVL3 -| GSK3B
* GSK3B -| CTNNB1 (phosphorylation)
* GSK3B --- AXIN1/AXIN2
* AXIN1/AXIN2 --- APC2/APC
* CTNNB1 --- CSNK1A1/101650200 [CSNK1A]/101656891 [CSNK1A]
* CTNNB1 -> TCF7 group (TCF7, TCF7L1, TCF7L2, LEF1)
* TCF7 group => MYC; CCND1
* FRAT2 --- DVL2/DVL1/DVL3

## Genes
* WNT2 (101651785): protein Wnt-2 [K00182]
* WNT2B (101660424): protein Wnt-2b isoform X2 [K00182]
* WNT3A (101638407): protein Wnt-3a [K00312]
* WNT3 (101653676): proto-oncogene Wnt-3 [K00312]
* WNT4 (101647219): protein Wnt-4 [K00408]
* WNT5B (101658376): protein Wnt-5b [K00444]
* WNT5A (101663396): protein Wnt-5a isoform X1 [K00444]
* WNT6 (101661610): protein Wnt-6 [K00445]
* WNT7A (101651048): protein Wnt-7a [K00572]
* WNT7B (101656448): protein Wnt-7b [K00572]
* WNT8B (101637931): protein Wnt-8b [K00714]
* WNT8A (101644829): protein Wnt-8a [K00714]
* PIK3CD (101640675): phosphatidylinositol 4,5-bisphosphate 3-kinase catalytic subunit delta isoform [K00922; EC 2.7.1.153]
* PIK3CA (101641853): phosphatidylinositol 4,5-bisphosphate 3-kinase catalytic subunit alpha isoform [K00922; EC 2.7.1.153]
* PIK3CB (101654217): phosphatidylinositol 4,5-bisphosphate 3-kinase catalytic subunit beta isoform [K00922; EC 2.7.1.153]
* WNT9B (101653050): protein Wnt-9b [K01064]
* WNT9A (101664591): protein Wnt-9a [K01064]
* WNT10B (101648596): protein Wnt-10b [K01357]
* WNT10A (101662542): protein Wnt-10a [K01357]
* WNT11 (101642476): protein Wnt-11 [K01384]
* WNT16 (101653677): protein Wnt-16 [K01558]
* APC2 (101640142): adenomatous polyposis coli protein 2 isoform X4 [K02085]
* APC (101656287): adenomatous polyposis coli protein isoform X3 [K02085]
* CDK4 (101654378): cyclin-dependent kinase 4 [K02089; EC 2.7.11.22]
* CDK6 (101645619): cyclin-dependent kinase 6 [K02091; EC 2.7.11.22]
* CTNNB1 (101656388): catenin beta-1 [K02105]
* AXIN1 (101647742): axin-1 [K02157]
* BAX (101646711): apoptosis regulator BAX [K02159]
* FZD2 (101643509): frizzled-2 [K02235]
* FZD3 (101664566): frizzled-3 [K02329]
* DVL2 (101646191): segment polarity protein dishevelled homolog DVL-2 [K02353]
* DVL1 (101652831): segment polarity protein dishevelled homolog DVL-1 isoform X2 [K02353]
* DVL3 (101659671): segment polarity protein dishevelled homolog DVL-3 isoform X2 [K02353]
* FZD4 (101657948): frizzled-4 [K02354]
* FZD5 (101647407): frizzled-5 [K02375]
* FZD6 (101639796): frizzled-6 isoform X1 [K02376]
* FZD7 (101640257): frizzled-7 [K02432]
* FZD1 (101643067): frizzled-1 [K02432]
* NOTCH1 (101652666): neurogenic locus notch homolog protein 1 [K02599]
* TCF7 (101657040): transcription factor 7 isoform X2 [K02620]
* PIK3R1 (101655654): phosphatidylinositol 3-kinase regulatory subunit alpha isoform X1 [K02649]
* 101657368: phosphoinositide-3-kinase regulatory subunit alpha/beta/delta [K02649]
* PIK3R2 (101659995): phosphatidylinositol 3-kinase regulatory subunit beta [K02649]
* HRAS (101663997): GTPase HRas isoform X1 [K02833]
* FZD9 (101650133): frizzled-9 [K02842]
* FZD10 (101652101): frizzled-10 [K02842]
* LRP6 (101638974): low-density lipoprotein receptor-related protein 6 [K03068]
* LRP5 (101653088): low-density lipoprotein receptor-related protein 5 [K03068]
* GSK3B (101657537): glycogen synthase kinase-3 beta isoform X1 [K03083; EC 2.7.11.26]
* FRAT2 (101654581): GSK-3-binding protein FRAT2 [K03096]
* SOS2 (101646109): son of sevenless homolog 2 [K03099]
* SOS1 (101649001): son of sevenless homolog 1 isoform X1 [K03099]
* WNT1 (101648285): proto-oncogene Wnt-1 [K03209]
* POLK (101646356): DNA polymerase kappa isoform X1 [K03511; EC 2.7.7.7]
* EGF (101645300): pro-epidermal growth factor [K04357]
* FGF9 (101641057): fibroblast growth factor 9 [K04358]
* FGF8 (101644233): fibroblast growth factor 8 [K04358]
* FGF16 (101645168): fibroblast growth factor 16 [K04358]
* FGF5 (101645725): fibroblast growth factor 5 isoform X1 [K04358]
* FGF17 (101649614): fibroblast growth factor 17 isoform X1 [K04358]
* FGF20 (101654224): fibroblast growth factor 20 [K04358]
* FGF7 (101655892): fibroblast growth factor 7 [K04358]
* FGF22 (101656763): fibroblast growth factor 22 [K04358]
* FGF6 (101657384): fibroblast growth factor 6 [K04358]
* FGF3 (101658407): fibroblast growth factor 3 [K04358]
* FGF18 (101659774): fibroblast growth factor 18 [K04358]
* EGFR (101652848): epidermal growth factor receptor [K04361; EC 2.7.10.1]
* FGFR1 (101650479): fibroblast growth factor receptor 1 isoform X1 [K04362; EC 2.7.10.1]
* GRB2 (101660259): growth factor receptor-bound protein 2 isoform X1 [K04364]
* BRAF (101657046): serine/threonine-protein kinase B-raf isoform X3 [K04365; EC 2.7.11.1]
* RAF1 (101656360): RAF proto-oncogene serine/threonine-protein kinase isoform X3 [K04366; EC 2.7.11.1]
* MAP2K1 (101650474): dual specificity mitogen-activated protein kinase kinase 1 [K04368; EC 2.7.12.2]
* MAP2K2 (101643986): dual specificity mitogen-activated protein kinase kinase 2 [K04369; EC 2.7.12.2]
* MAPK3 (101648971): mitogen-activated protein kinase 3 [K04371; EC 2.7.11.24]
* MAPK1 (101661786): mitogen-activated protein kinase 1 [K04371; EC 2.7.11.24]
* MYC (101649029): myc proto-oncogene protein isoform X3 [K04377]
* FOS (101656124): proto-oncogene c-Fos [K04379]
* AXIN2 (101646063): axin-2 [K04385]
* GADD45A (101641486): growth arrest and DNA damage-inducible protein GADD45 alpha [K04402]
* GADD45B (101650390): growth arrest and DNA damage-inducible protein GADD45 beta [K04402]
* GADD45G (101660000): growth arrest and DNA damage-inducible protein GADD45 gamma [K04402]
* JUN (101656959): transcription factor AP-1 [K04448]
* 101647784: LOW QUALITY PROTEIN: cellular tumor antigen p53-like [K04451]
* TP53 (101656530): cellular tumor antigen p53 [K04451]
* AKT2 (101643102): RAC-beta serine/threonine-protein kinase [K04456; EC 2.7.11.1]
* AKT1 (101649881): RAC-alpha serine/threonine-protein kinase [K04456; EC 2.7.11.1]
* AKT3 (101655315): RAC-gamma serine/threonine-protein kinase isoform X1 [K04456; EC 2.7.11.1]
* NFKB2 (101654694): nuclear factor NF-kappa-B p100 subunit isoform X2 [K04469]
* TCF7L1 (101655177): transcription factor 7-like 1 [K04490]
* TCF7L2 (101657493): transcription factor 7-like 2 isoform X1 [K04491]
* LEF1 (101645834): lymphoid enhancer-binding factor 1 [K04492]
* CCND1 (101657154): G1/S-specific cyclin-D1 [K04503]
* SP1 (101656971): transcription factor Sp1 [K04684]
* RPS6KB2 (101652873): ribosomal protein S6 kinase beta-2 [K04688; EC 2.7.11.1]
* RPS6KB1 (101653358): ribosomal protein S6 kinase beta-1 isoform X1 [K04688; EC 2.7.11.1]
* ERBB2 (101647544): receptor tyrosine-protein kinase erbB-2 [K05083; EC 2.7.10.1]
* IGF1R (101643319): insulin-like growth factor 1 receptor [K05087; EC 2.7.10.1]
* KIT (101663524): mast/stem cell growth factor receptor Kit [K05091; EC 2.7.10.1]
* FLT4 (101648303): vascular endothelial growth factor receptor 3 [K05097; EC 2.7.10.1]
* IGF1 (101644114): insulin-like growth factor I isoform X2 [K05459]
* TNFSF11 (101659751): tumor necrosis factor ligand superfamily member 11 [K05473]
* DLL3 (101643103): delta [K06051]
* DLL1 (101659199): delta [K06051]
* DLL4 (101664587): delta [K06051]
* JAG1 (101645683): protein jagged-1 [K06052]
* HES1 (101660711): transcription factor HES-1 [K06054]
* HES5 (101649721): transcription factor HES-5 [K06055]
* SHC1 (101638643): SHC-transforming protein 1 [K06279]
* RB1 (101646101): retinoblastoma-associated protein isoform X5 [K06618]
* E2F3 (101646404): transcription factor E2F3 [K06620]
* CDKN1A (101660587): cyclin-dependent kinase inhibitor 1 [K06625]
* MTOR (101664135): serine/threonine-protein kinase mTOR isoform X1 [K07203; EC 2.7.11.1]
* KRAS (101639926): GTPase KRas isoform X3 [K07827]
* 101649328: GTPase NRas-like [K07828]
* NRAS (101653520): GTPase NRas [K07828]
* ESR1 (101650948): estrogen receptor [K08550]
* ESR2 (101660950): estrogen receptor beta [K08551]
* PGR (101658053): progesterone receptor [K08556]
* ARAF (101648298): serine/threonine-protein kinase A-Raf isoform X1 [K08845; EC 2.7.11.1]
* 101650200: casein kinase I-like [K08957; EC 2.7.11.1]
* 101656891: casein kinase I-like [K08957; EC 2.7.11.1]
* CSNK1A1 (101662490): casein kinase I isoform X4 [K08957; EC 2.7.11.1]
* HEY1 (101641049): hairy/enhancer-of-split related with YRPW motif protein 1 [K09091]
* HEYL (101641937): hairy/enhancer-of-split related with YRPW motif-like protein isoform X1 [K09091]
* HEY2 (101650529): hairy/enhancer-of-split related with YRPW motif protein 2 isoform X2 [K09091]
* NCOA1 (101655793): nuclear receptor coactivator 1 isoform X2 [K09101; EC 2.3.1.48]
* E2F2 (101661819): transcription factor E2F2 [K09389]
* DDB2 (101659849): DNA damage-binding protein 2 isoform X1 [K10140]
* BRCA1 (101639869): breast cancer type 1 susceptibility protein isoform X1 [K10605; EC 2.3.2.27]
* NCOA3 (101638961): nuclear receptor coactivator 3 isoform X2 [K11256; EC 2.3.1.48]
* BAK1 (101656097): bcl-2 homologous antagonist/killer [K14021]
* SHC2 (101644867): SHC-transforming protein 2 [K17447]
* SHC3 (101644193): SHC-transforming protein 3 [K17448]
* SHC4 (101654517): SHC-transforming protein 4 isoform X1 [K17449]
* E2F1 (101660509): transcription factor E2F1 [K17454]
* FGF1 (101654974): fibroblast growth factor 1 [K18496]
* FGF2 (101640090): fibroblast growth factor 2 [K18497]
* NOTCH2 (101648334): neurogenic locus notch homolog protein 2 [K20994]
* NOTCH3 (101662942): neurogenic locus notch homolog protein 3 [K20995]
* NOTCH4 (101647029): neurogenic locus notch homolog protein 4 [K20996]
* JAG2 (101645900): jagged-2 [K21635]
* FGF23 (101659280): fibroblast growth factor 23 [K22428]
* FGF21 (101645758): fibroblast growth factor 21 [K22429]
* FGF19 (101657770): fibroblast growth factor 19 [K22603]
